Organism: Setaria italica
Source: MapMan bin assignment (PLAZA 5.0)

Genes assigned to this bin (3):
- Seita.4G099200
- Seita.4G285900
- Seita.4G267400

MapMan bin: Protein homeostasis > proteolysis > metallopeptidase activities > FtsH endopeptidase activities > FtsH plastidial protease complexes > component FtsH1/2/5/6/8
Identifier: 19.4.5.8.2.1
Parent bin: Protein homeostasis > proteolysis > metallopeptidase activities > FtsH endopeptidase activities > FtsH plastidial protease complexes
